RrC19093_p1 targets (part 1 of 4)
Raphanus raphanistrum, PlantRegMap

Method: promoter scan with the factor's binding motif, no further support

Genes with the motif in their promoter (9778):
RrC5663_p1, RrC34900_p1, RrC1043_p1, RrC6984_p2, RrC9430_p1, RrC1870_p3, RrC6675_p1, RrC3955_p2, RrC52_p7, RrC2049_p3, RrC21770_p1, RrC1109_p1, RrC278_p5, RrC628_p2, RrC1815_p5, RrC5753_p1, RrC1222_p4, RrC2581_p2, RrC245_p5, RrC32_p7, RrC2498_p5, RrC774_p6, RrC375_p4, RrC177_p8, RrC24_p4,
RrC3966_p1, RrC8165_p2, RrC5623_p1, RrC82_p5, RrC15445_p2, RrC2701_p3, RrC8063_p1, RrC133_p5, RrC27714_p1, RrC420_p7, RrC2867_p5, RrC17481_p1, RrC1606_p4, RrC1489_p4, RrC2346_p5, RrC413_p4, RrC1420_p6, RrC19761_p2, RrC4947_p1, RrC10341_p1, RrC4602_p2, RrC9359_p1, RrC7825_p3, RrC8_p10, RrC629_p3,
RrC2494_p4, RrC12846_p2, RrC5440_p3, RrC991_p1, RrC3185_p2, RrC525_p7, RrC4003_p1, RrC3177_p1, RrC132_p7, RrC9514_p1, RrC3902_p3, RrC3695_p4, RrC19931_p1, RrC14605_p2, RrC1971_p2, RrC10367_p2, RrC2846_p3, RrC15782_p1, RrC3782_p3, RrC2776_p2, RrC1093_p4, RrC136_p9, RrC501_p8, RrC443_p3, RrC4913_p2,
RrC2783_p1, RrC43951_p1, RrC8223_p1, RrC1712_p5, RrC19415_p1, RrC21042_p1, RrC4735_p2, RrC16733_p1, RrC3131_p2, RrC4000_p5, RrC2119_p1, RrC6845_p2, RrC9002_p2, RrC3273_p4, RrC6591_p1, RrC2_p2, RrC11639_p1, RrC2447_p1, RrC422_p4, RrC2030_p3, RrC2270_p1, RrC6818_p2, RrC5695_p1, RrC3840_p1, RrC3899_p3,
RrC909_p4, RrC21531_p1, RrC6565_p1, RrC2096_p6, RrC8698_p2, RrC621_p1, RrC1365_p5, RrC5473_p3, RrC137_p3, RrC45076_p1, RrC743_p6, RrC19562_p1, RrC2980_p3, RrC15794_p1, RrC6370_p1, RrC7580_p2, RrC852_p5, RrC22421_p1, RrC5208_p1, RrC1178_p1, RrC843_p2, RrC7725_p1, RrC1868_p4, RrC2811_p3, RrC23_p2,
RrC4124_p1, RrC10326_p1, RrC1546_p1, RrC1859_p2, RrC938_p1, RrC10399_p2, RrC8022_p2, RrC23646_p1, RrC7503_p1, RrC11536_p1, RrC8062_p1, RrC774_p3, RrC16966_p1, RrC522_p3, RrC825_p4, RrC3984_p3, RrC22715_p1, RrC52_p1, RrC5769_p1, RrC7646_p2, RrC2944_p3, RrC131_p7, RrC2387_p4, RrC305_p5, RrC11_p9,
RrC168_p3, RrC1462_p1, RrC825_p7, RrC213_p1, RrC14772_p1, RrC213_p5, RrC2006_p3, RrC5767_p1, RrC31586_p1, RrC5098_p1, RrC750_p4, RrC11410_p2, RrC7273_p1, RrC1551_p3, RrC4577_p6, RrC21411_p1, RrC9295_p1, RrC8479_p2, RrC2942_p2, RrC18698_p1, RrC7563_p1, RrC2300_p4, RrC1243_p3, RrC15090_p1, RrC596_p4,
RrC4301_p3, RrC4532_p1, RrC1600_p2, RrC7631_p1, RrC15590_p1, RrC8875_p1, RrC7023_p3, RrC22973_p1, RrC227_p2, RrC2815_p2, RrC1988_p3, RrC84_p9, RrC857_p1, RrC3813_p4, RrC7208_p2, RrC1510_p1, RrC235_p10, RrC1172_p5, RrC11762_p1, RrC222_p2, RrC4319_p2, RrC325_p9, RrC206_p3, RrC5282_p3, RrC311_p2,
RrC2909_p1, RrC4478_p1, RrC883_p3, RrC6852_p2, RrC257_p10, RrC597_p2, RrC8358_p2, RrC5820_p3, RrC634_p1, RrC6339_p1, RrC27279_p1, RrC646_p3, RrC936_p6, RrC3450_p2, RrC7778_p3, RrC2147_p3, RrC9253_p1, RrC4058_p2, RrC1299_p4, RrC6861_p3, RrC16360_p1, RrC736_p6, RrC205_p9, RrC536_p2, RrC655_p2,
RrC13458_p1, RrC1530_p3, RrC7292_p1, RrC18759_p2, RrC18424_p1, RrC1853_p3, RrC21145_p1, RrC12422_p1, RrC5251_p2, RrC693_p8, RrC17325_p3, RrC282_p4, RrC19722_p1, RrC6408_p3, RrC47009_p1, RrC924_p2, RrC382_p10, RrC4063_p3, RrC19605_p1, RrC13171_p1, RrC12397_p1, RrC18363_p1, RrC16081_p2, RrC21892_p1, RrC12679_p1,
RrC6194_p2, RrC350_p11, RrC892_p6, RrC3859_p1, RrC42_p9, RrC7316_p2, RrC81_p3, RrC16909_p1, RrC40_p9, RrC20418_p1, RrC40_p6, RrC19631_p2, RrC2211_p2, RrC599_p5, RrC19996_p1, RrC1298_p1, RrC637_p4, RrC1512_p1, RrC15467_p1, RrC4091_p1, RrC5339_p1, RrC6717_p2, RrC778_p2, RrC3664_p2, RrC615_p2,
RrC11467_p1, RrC23229_p1, RrC2215_p3, RrC34502_p1, RrC7102_p1, RrC21_p6, RrC9145_p2, RrC2463_p5, RrC10665_p1, RrC8038_p2, RrC396_p13, RrC24238_p2, RrC4243_p1, RrC3060_p1, RrC13911_p2, RrC6731_p2, RrC1333_p5, RrC2944_p4, RrC8324_p2, RrC5087_p1, RrC12480_p1, RrC7101_p2, RrC1986_p2, RrC5376_p2, RrC10255_p1,
RrC880_p7, RrC6313_p2, RrC303_p4, RrC16191_p1, RrC6346_p2, RrC37077_p1, RrC4539_p2, RrC1156_p6, RrC648_p3, RrC16679_p1, RrC5085_p1, RrC3222_p2, RrC486_p3, RrC14260_p1, RrC2112_p4, RrC3061_p1, RrC1496_p3, RrC3218_p2, RrC14761_p1, RrC177_p3, RrC1273_p3, RrC171_p2, RrC1371_p1, RrC4449_p2, RrC565_p5,
RrC1617_p1, RrC3669_p2, RrC12466_p2, RrC13010_p1, RrC41265_p1, RrC17086_p1, RrC15168_p1, RrC14909_p1, RrC5670_p1, RrC5964_p3, RrC22289_p2, RrC3620_p3, RrC10650_p1, RrC3777_p3, RrC7975_p1, RrC3015_p1, RrC5710_p2, RrC761_p6, RrC1343_p3, RrC5811_p3, RrC2506_p2, RrC229_p3, RrC1243_p1, RrC23573_p1, RrC10281_p1,
RrC90_p8, RrC2705_p4, RrC2378_p3, RrC344_p6, RrC8984_p1, RrC9963_p1, RrC12064_p1, RrC5370_p3, RrC6107_p1, RrC1240_p1, RrC559_p8, RrC950_p6, RrC18492_p1, RrC70_p10, RrC12583_p1, RrC11222_p2, RrC2986_p1, RrC13688_p1, RrC750_p5, RrC577_p2, RrC2856_p6, RrC8782_p1, RrC907_p6, RrC13042_p1, RrC5572_p1,
RrC1991_p3, RrC571_p2, RrC26685_p2, RrC15_p11, RrC2930_p1, RrC21408_p1, RrC32961_p1, RrC11798_p1, RrC832_p7, RrC29719_p1, RrC39_p12, RrC22521_p1, RrC2893_p3, RrC7152_p1, RrC497_p4, RrC10139_p1, RrC35538_p1, RrC9808_p1, RrC964_p2, RrC3484_p2, RrC7831_p2, RrC12859_p1, RrC15455_p1, RrC609_p3, RrC10703_p2,
RrC12551_p2, RrC3120_p3, RrC6344_p3, RrC16127_p1, RrC18309_p2, RrC12791_p1, RrC1339_p6, RrC199_p4, RrC16411_p1, RrC14349_p1, RrC6094_p4, RrC15956_p1, RrC2983_p1, RrC5016_p2, RrC1083_p6, RrC1437_p4, RrC7402_p1, RrC8004_p1, RrC7944_p1, RrC2630_p3, RrC7798_p2, RrC741_p5, RrC877_p5, RrC16317_p1, RrC3348_p2,
RrC4261_p3, RrC3047_p3, RrC994_p1, RrC26742_p1, RrC2391_p1, RrC12713_p1, RrC8040_p1, RrC3339_p1, RrC1361_p3, RrC2146_p3, RrC5348_p2, RrC4353_p1, RrC428_p4, RrC633_p6, RrC8545_p2, RrC21007_p1, RrC2855_p3, RrC27967_p1, RrC1314_p1, RrC3777_p2, RrC3312_p1, RrC15316_p2, RrC1561_p6, RrC1002_p4, RrC8848_p2,
RrC1441_p2, RrC2417_p5, RrC11054_p1, RrC17498_p1, RrC14774_p1, RrC21587_p1, RrC12234_p2, RrC17_p6, RrC1650_p2, RrC1693_p2, RrC7382_p1, RrC9803_p1, RrC256_p6, RrC3646_p2, RrC5215_p1, RrC3111_p1, RrC1367_p3, RrC1249_p4, RrC2035_p1, RrC13764_p2, RrC1987_p5, RrC5767_p2, RrC5157_p1, RrC22_p10, RrC7645_p2,
RrC7270_p1, RrC4728_p3, RrC128_p6, RrC2008_p4, RrC2140_p1, RrC2307_p4, RrC4466_p1, RrC6772_p2, RrC23_p1, RrC5291_p1, RrC128_p10, RrC13302_p1, RrC3600_p4, RrC339_p9, RrC14844_p1, RrC12404_p3, RrC1469_p5, RrC20701_p1, RrC181_p2, RrC3435_p3, RrC4442_p1, RrC3310_p1, RrC5476_p2, RrC18412_p1, RrC11229_p2,
RrC463_p2, RrC9127_p1, RrC3367_p3, RrC7910_p2, RrC4688_p1, RrC2782_p1, RrC13987_p1, RrC5569_p2, RrC1110_p4, RrC424_p5, RrC506_p3, RrC6877_p2, RrC2853_p1, RrC415_p4, RrC4345_p2, RrC346_p5, RrC2075_p5, RrC4867_p1, RrC1545_p4, RrC6937_p2, RrC4131_p2, RrC3177_p2, RrC2840_p1, RrC3586_p2, RrC1312_p4,
RrC9_p15, RrC94_p6, RrC25441_p1, RrC17088_p1, RrC2886_p2, RrC16250_p1, RrC4423_p1, RrC16560_p1, RrC4953_p1, RrC5622_p2, RrC1746_p4, RrC15687_p1, RrC12107_p1, RrC17844_p1, RrC27029_p1, RrC2926_p1, RrC6583_p3, RrC1479_p5, RrC3854_p1, RrC4671_p2, RrC5887_p3, RrC1554_p7, RrC4817_p1, RrC4424_p4, RrC3159_p4,
RrC7045_p2, RrC2062_p1, RrC613_p3, RrC2481_p2, RrC458_p3, RrC3062_p4, RrC10159_p2, RrC376_p8, RrC16269_p1, RrC1649_p3, RrC23218_p1, RrC538_p5, RrC9477_p3, RrC11124_p1, RrC14106_p2, RrC3119_p2, RrC1601_p4, RrC6528_p2, RrC10234_p2, RrC5901_p1, RrC2313_p3, RrC3918_p2, RrC2802_p1, RrC16267_p1, RrC12306_p1,
RrC33_p10, RrC199_p9, RrC14531_p1, RrC3917_p3, RrC384_p4, RrC7245_p2, RrC10115_p2, RrC1015_p1, RrC2642_p2, RrC15527_p1, RrC2277_p4, RrC2152_p2, RrC7681_p2, RrC7657_p1, RrC4740_p4, RrC12787_p2, RrC14_p4, RrC894_p6, RrC3361_p1, RrC403_p8, RrC16523_p1, RrC16293_p1, RrC1117_p4, RrC26591_p1, RrC1339_p4,
RrC2729_p2, RrC4378_p4, RrC13650_p1, RrC205_p3, RrC1244_p2, RrC2357_p1, RrC17194_p1, RrC16254_p1, RrC10040_p3, RrC14452_p2, RrC5488_p1, RrC2972_p4, RrC8334_p1, RrC2042_p2, RrC5298_p1, RrC369_p4, RrC5335_p1, RrC14481_p1, RrC7205_p1, RrC18607_p1, RrC11059_p1, RrC18248_p1, RrC432_p4, RrC874_p2, RrC5135_p2,
RrC24043_p1, RrC1842_p5, RrC1257_p5, RrC406_p1, RrC8357_p1, RrC17_p13, RrC4672_p1, RrC10857_p1, RrC1389_p5, RrC8518_p1, RrC132_p1, RrC12400_p1, RrC13386_p2, RrC1481_p1, RrC378_p8, RrC5740_p3, RrC3499_p1, RrC161_p2, RrC5498_p1, RrC16458_p1, RrC233_p5, RrC1268_p5, RrC5542_p1, RrC754_p6, RrC20_p1,
RrC13439_p1, RrC5379_p3, RrC1721_p1, RrC4983_p1, RrC12909_p1, RrC4632_p1, RrC4618_p1, RrC791_p4, RrC1470_p5, RrC13920_p1, RrC15511_p1, RrC502_p5, RrC15994_p1, RrC55_p6, RrC19766_p1, RrC4363_p1, RrC6015_p1, RrC6701_p4, RrC1529_p3, RrC9182_p1, RrC5117_p2, RrC4407_p2, RrC2199_p2, RrC568_p7, RrC8085_p2,
RrC2854_p4, RrC4642_p1, RrC152_p7, RrC22459_p1, RrC3484_p1, RrC6115_p1, RrC10473_p1, RrC12462_p1, RrC17358_p1, RrC6106_p3, RrC770_p3, RrC33172_p1, RrC14984_p1, RrC4580_p2, RrC6027_p4, RrC249_p11, RrC153_p3, RrC3413_p1, RrC1542_p2, RrC1871_p4, RrC2080_p2, RrC1029_p2, RrC617_p3, RrC2194_p2, RrC9937_p2,
RrC4220_p1, RrC2459_p2, RrC11846_p1, RrC825_p2, RrC11026_p1, RrC491_p2, RrC335_p7, RrC13127_p1, RrC5080_p1, RrC412_p8, RrC1830_p4, RrC4047_p3, RrC3523_p4, RrC331_p4, RrC4325_p2, RrC17783_p1, RrC5742_p3, RrC2181_p4, RrC13220_p2, RrC5021_p2, RrC6982_p3, RrC2556_p3, RrC340_p6, RrC7335_p1, RrC8081_p1,
RrC2532_p5, RrC2538_p2, RrC963_p3, RrC10256_p2, RrC14518_p1, RrC2991_p2, RrC14127_p2, RrC13499_p1, RrC7300_p1, RrC4892_p2, RrC9194_p3, RrC2976_p1, RrC7650_p1, RrC1302_p2, RrC142_p1, RrC323_p3, RrC2677_p2, RrC30204_p1, RrC25468_p1, RrC409_p2, RrC7877_p1, RrC3118_p1, RrC2461_p2, RrC1697_p1, RrC12121_p1,
RrC5032_p1, RrC3166_p4, RrC2121_p4, RrC12771_p1, RrC7991_p1, RrC24016_p1, RrC16469_p1, RrC377_p2, RrC64584_p1, RrC453_p6, RrC45_p9, RrC986_p1, RrC5637_p3, RrC2238_p1, RrC25741_p1, RrC2331_p1, RrC2426_p2, RrC641_p6, RrC21789_p1, RrC895_p5, RrC1335_p2, RrC447_p3, RrC12849_p1, RrC4804_p1, RrC2603_p1,
RrC2833_p3, RrC19389_p2, RrC877_p4, RrC9218_p1, RrC6319_p2, RrC10185_p2, RrC11855_p1, RrC72_p12, RrC7491_p1, RrC1655_p3, RrC11528_p1, RrC5170_p1, RrC7176_p1, RrC20076_p1, RrC554_p2, RrC4303_p2, RrC7921_p6, RrC6966_p2, RrC17941_p1, RrC9542_p1, RrC360_p3, RrC25564_p1, RrC11410_p1, RrC4378_p1, RrC2500_p1,
RrC4342_p1, RrC23427_p1, RrC2608_p2, RrC1490_p1, RrC1320_p3, RrC8494_p2, RrC31536_p1, RrC10223_p1, RrC2292_p5, RrC12427_p1, RrC1520_p2, RrC11127_p2, RrC10238_p1, RrC5343_p2, RrC10455_p1, RrC1624_p1, RrC2704_p4, RrC1469_p2, RrC5574_p2, RrC587_p1, RrC1374_p1, RrC628_p7, RrC8889_p1, RrC4911_p1, RrC641_p2,
RrC2694_p1, RrC29259_p1, RrC404_p3, RrC4585_p2, RrC5437_p1, RrC23850_p1, RrC646_p5, RrC893_p5, RrC1011_p2, RrC1344_p2, RrC11009_p1, RrC912_p5, RrC9625_p1, RrC3285_p3, RrC1371_p3, RrC1831_p1, RrC359_p6, RrC2884_p2, RrC1698_p4, RrC637_p6, RrC10607_p1, RrC3238_p2, RrC568_p1, RrC82_p2, RrC3617_p4,
RrC8709_p1, RrC43520_p1, RrC29756_p1, RrC5933_p3, RrC187_p8, RrC10334_p2, RrC632_p7, RrC417_p8, RrC5944_p1, RrC4970_p4, RrC101_p4, RrC5427_p1, RrC5721_p3, RrC365_p5, RrC18614_p1, RrC25949_p1, RrC17343_p1, RrC20851_p1, RrC3615_p3, RrC1135_p1, RrC7130_p1, RrC5526_p1, RrC24191_p1, RrC16746_p1, RrC777_p7,
RrC4256_p1, RrC1244_p6, RrC2937_p4, RrC4599_p1, RrC12_p13, RrC1911_p5, RrC120_p8, RrC5117_p1, RrC6026_p1, RrC995_p2, RrC4491_p3, RrC4627_p1, RrC1186_p3, RrC3545_p3, RrC17861_p1, RrC1794_p1, RrC174_p2, RrC14479_p1, RrC20124_p1, RrC3490_p4, RrC28221_p1, RrC3665_p1, RrC19135_p1, RrC5120_p1, RrC1865_p5,
RrC1628_p3, RrC27438_p2, RrC909_p5, RrC2766_p4, RrC7886_p2, RrC2009_p2, RrC2756_p5, RrC1609_p8, RrC699_p1, RrC13660_p2, RrC1445_p1, RrC13069_p2, RrC5373_p1, RrC15716_p2, RrC1073_p3, RrC1673_p2, RrC3163_p1, RrC1135_p3, RrC19026_p1, RrC2711_p1, RrC4471_p3, RrC7604_p2, RrC3220_p1, RrC102_p13, RrC8348_p1,
RrC38_p10, RrC121_p7, RrC356_p4, RrC19580_p1, RrC530_p11, RrC5121_p1, RrC18953_p2, RrC13805_p1, RrC4115_p2, RrC2434_p3, RrC1758_p5, RrC8696_p2, RrC21761_p1, RrC1800_p1, RrC9522_p2, RrC1781_p1, RrC49419_p1, RrC2555_p2, RrC3025_p1, RrC3296_p1, RrC275_p7, RrC5011_p1, RrC11758_p1, RrC313_p8, RrC546_p7,
RrC16805_p1, RrC375_p3, RrC9718_p1, RrC20050_p1, RrC1551_p4, RrC2353_p5, RrC6584_p1, RrC359_p9, RrC1535_p2, RrC13856_p1, RrC7051_p2, RrC548_p1, RrC4946_p1, RrC12661_p1, RrC4956_p1, RrC11657_p3, RrC13848_p1, RrC26167_p1, RrC2312_p2, RrC3920_p2, RrC20984_p1, RrC13592_p1, RrC9675_p1, RrC1090_p2, RrC4252_p2,
RrC19888_p1, RrC2031_p5, RrC3261_p2, RrC4659_p3, RrC662_p3, RrC7865_p1, RrC4137_p3, RrC6409_p3, RrC17719_p2, RrC21404_p1, RrC18871_p1, RrC8555_p1, RrC11797_p1, RrC1808_p1, RrC19051_p1, RrC5155_p1, RrC1532_p2, RrC117_p7, RrC2438_p1, RrC4910_p2, RrC5947_p1, RrC14719_p1, RrC2612_p4, RrC177_p4, RrC3286_p2,
RrC1639_p1, RrC254_p6, RrC13092_p1, RrC2791_p1, RrC2296_p2, RrC3941_p1, RrC10913_p2, RrC70_p3, RrC1952_p3, RrC2446_p4, RrC22725_p1, RrC2181_p2, RrC425_p8, RrC1120_p4, RrC32988_p1, RrC388_p8, RrC13269_p1, RrC4565_p2, RrC4979_p2, RrC2675_p1, RrC7123_p1, RrC13395_p1, RrC3860_p1, RrC3697_p2, RrC3745_p2,
RrC11148_p2, RrC17659_p2, RrC6146_p1, RrC854_p3, RrC1606_p1, RrC23035_p1, RrC9002_p1, RrC654_p3, RrC20908_p1, RrC1515_p2, RrC6425_p2, RrC787_p3, RrC28893_p1, RrC911_p1, RrC7057_p3, RrC7825_p2, RrC5063_p2, RrC25496_p1, RrC20450_p1, RrC2544_p3, RrC13264_p1, RrC9164_p1, RrC4124_p2, RrC4658_p2, RrC629_p4,
RrC5308_p1, RrC1650_p1, RrC6286_p2, RrC5296_p2, RrC3224_p1, RrC12641_p1, RrC1059_p4, RrC7365_p2, RrC170_p10, RrC7213_p1, RrC4169_p3, RrC1331_p4, RrC1292_p3, RrC382_p6, RrC2690_p3, RrC3834_p3, RrC5473_p1, RrC1966_p3, RrC6886_p2, RrC5329_p1, RrC20742_p1, RrC21295_p1, RrC6597_p1, RrC3984_p2, RrC2240_p1,
RrC3749_p2, RrC4524_p2, RrC1958_p1, RrC16_p9, RrC20013_p1, RrC1327_p1, RrC818_p4, RrC4847_p2, RrC2613_p1, RrC700_p3, RrC15467_p2, RrC19566_p1, RrC2761_p3, RrC208_p6, RrC20870_p1, RrC3530_p4, RrC12124_p2, RrC381_p1, RrC4283_p1, RrC170_p11, RrC4400_p1, RrC8157_p3, RrC4061_p5, RrC7673_p3, RrC4835_p3,
RrC1511_p2, RrC15626_p2, RrC123_p3, RrC997_p1, RrC1725_p1, RrC10268_p3, RrC9089_p2, RrC10987_p2, RrC784_p1, RrC1717_p3, RrC1296_p3, RrC1299_p3, RrC5812_p2, RrC42_p6, RrC1313_p4, RrC21593_p1, RrC1120_p7, RrC27758_p1, RrC3273_p5, RrC12255_p1, RrC2823_p4, RrC7862_p1, RrC5885_p2, RrC9435_p2, RrC9_p13,
RrC3145_p5, RrC3199_p1, RrC2068_p5, RrC15935_p1, RrC4968_p2, RrC448_p7, RrC4431_p1, RrC30645_p1, RrC5438_p5, RrC1992_p5, RrC2221_p1, RrC71_p10, RrC66_p6, RrC42166_p1, RrC17724_p2, RrC291_p5, RrC10721_p1, RrC9734_p3, RrC8971_p1, RrC21_p7, RrC16375_p1, RrC2269_p6, RrC9947_p1, RrC2246_p1, RrC3448_p1,
RrC3803_p3, RrC15383_p1, RrC6244_p1, RrC21754_p1, RrC1782_p3, RrC8018_p1, RrC2118_p4, RrC3440_p2, RrC9528_p3, RrC7363_p3, RrC6851_p1, RrC9462_p1, RrC2903_p3, RrC11311_p1, RrC2765_p1, RrC1275_p1, RrC457_p10, RrC7201_p2, RrC18171_p2, RrC34_p9, RrC24659_p1, RrC5918_p2, RrC9432_p2, RrC18849_p1, RrC39187_p1,
RrC814_p7, RrC243_p5, RrC474_p1, RrC10997_p2, RrC1788_p3, RrC6129_p2, RrC730_p1, RrC1657_p3, RrC366_p4, RrC1572_p5, RrC13695_p2, RrC1129_p5, RrC5660_p3, RrC38423_p1, RrC4024_p2, RrC8248_p1, RrC4166_p2, RrC1537_p1, RrC156_p9, RrC1078_p6, RrC21623_p1, RrC2605_p3, RrC15225_p1, RrC1948_p1, RrC285_p1,
RrC24741_p1, RrC12390_p1, RrC11066_p1, RrC24232_p1, RrC6305_p1, RrC4083_p1, RrC20163_p1, RrC13852_p2, RrC28794_p1, RrC150_p7, RrC1886_p1, RrC5410_p1, RrC21944_p1, RrC19725_p1, RrC12879_p1, RrC2000_p1, RrC4846_p4, RrC5943_p1, RrC3897_p3, RrC2755_p4, RrC105_p1, RrC5429_p2, RrC8894_p1, RrC29163_p1, RrC3483_p2,
RrC7120_p4, RrC3913_p3, RrC11155_p2, RrC4739_p1, RrC180_p6, RrC2812_p1, RrC7_p8, RrC22956_p1, RrC2864_p3, RrC9342_p1, RrC2393_p5, RrC7136_p1, RrC28973_p1, RrC832_p8, RrC1823_p2, RrC9_p8, RrC425_p7, RrC1172_p6, RrC9140_p1, RrC1843_p1, RrC5147_p1, RrC974_p5, RrC3056_p1, RrC9896_p1, RrC396_p3,
RrC4282_p1, RrC2950_p4, RrC25865_p1, RrC8020_p1, RrC2903_p4, RrC3862_p2, RrC4195_p3, RrC13177_p1, RrC399_p3, RrC10684_p2, RrC25960_p1, RrC29887_p1, RrC7956_p1, RrC8776_p1, RrC425_p10, RrC4492_p2, RrC9459_p1, RrC7141_p2, RrC15463_p1, RrC8125_p1, RrC931_p3, RrC198_p12, RrC5664_p1, RrC9170_p1, RrC22815_p1,
RrC23245_p1, RrC1309_p4, RrC4959_p2, RrC1681_p3, RrC16516_p1, RrC5487_p1, RrC5528_p3, RrC3526_p1, RrC99_p10, RrC397_p5, RrC19065_p1, RrC41_p6, RrC2539_p3, RrC4847_p3, RrC13045_p1, RrC5129_p2, RrC5416_p3, RrC21_p9, RrC2902_p1, RrC1012_p3, RrC8555_p2, RrC647_p4, RrC2810_p4, RrC12150_p1, RrC17125_p1,
RrC1183_p2, RrC4796_p3, RrC600_p7, RrC1003_p8, RrC702_p1, RrC3454_p5, RrC9012_p1, RrC14039_p1, RrC15098_p1, RrC289_p1, RrC483_p1, RrC7083_p2, RrC3855_p2, RrC202_p3, RrC3360_p2, RrC785_p1, RrC9992_p1, RrC9685_p2, RrC4359_p1, RrC6406_p1, RrC10001_p1, RrC1824_p5, RrC1679_p1, RrC656_p3, RrC5799_p1,
RrC4446_p1, RrC4656_p1, RrC14303_p1, RrC6996_p2, RrC4321_p2, RrC5041_p1, RrC25318_p1, RrC2860_p6, RrC495_p6, RrC1182_p2, RrC7064_p1, RrC10198_p2, RrC907_p3, RrC769_p7, RrC574_p8, RrC523_p6, RrC1280_p4, RrC51473_p1, RrC5438_p1, RrC3703_p1, RrC906_p2, RrC5179_p1, RrC183_p1, RrC95_p12, RrC12466_p3,
RrC9205_p2, RrC6931_p1, RrC240_p9, RrC1391_p3, RrC174_p8, RrC1728_p2, RrC2021_p4, RrC4230_p1, RrC26_p5, RrC3640_p2, RrC1454_p7, RrC1675_p1, RrC11205_p1, RrC15831_p1, RrC9660_p1, RrC11981_p1, RrC3317_p1, RrC7814_p2, RrC5620_p3, RrC15004_p1, RrC17964_p1, RrC7813_p1, RrC1690_p1, RrC1062_p2, RrC2083_p3,
RrC2155_p1, RrC5165_p1, RrC4424_p1, RrC2080_p3, RrC20667_p1, RrC6217_p2, RrC1415_p1, RrC4910_p1, RrC5237_p1, RrC1056_p5, RrC1461_p2, RrC730_p3, RrC7267_p1, RrC10785_p2, RrC2046_p4, RrC528_p4, RrC1487_p3, RrC18539_p1, RrC11823_p1, RrC2607_p1, RrC4584_p1, RrC10137_p2, RrC784_p5, RrC7996_p2, RrC508_p7,
RrC156_p10, RrC891_p5, RrC8723_p1, RrC52_p6, RrC480_p4, RrC5308_p2, RrC7694_p1, RrC24_p7, RrC10807_p1, RrC1118_p3, RrC6750_p2, RrC6872_p1, RrC278_p4, RrC3883_p1, RrC31242_p1, RrC87_p9, RrC22684_p1, RrC9526_p1, RrC1320_p5, RrC7244_p2, RrC7047_p2, RrC812_p2, RrC8362_p1, RrC2830_p5, RrC10850_p1,
RrC31924_p1, RrC4023_p4, RrC6598_p2, RrC425_p5, RrC43_p3, RrC4565_p1, RrC2729_p8, RrC6610_p1, RrC706_p2, RrC13208_p2, RrC8499_p1, RrC16700_p1, RrC633_p5, RrC1515_p3, RrC6712_p1, RrC8128_p2, RrC3287_p3, RrC1458_p1, RrC14764_p1, RrC42_p8, RrC971_p2, RrC17636_p1, RrC947_p2, RrC7552_p2, RrC2743_p2,
RrC484_p5, RrC1201_p3, RrC408_p3, RrC3717_p6, RrC9155_p1, RrC15470_p1, RrC3019_p2, RrC4468_p2, RrC2117_p5, RrC2273_p1, RrC10353_p1, RrC9201_p3, RrC17982_p1, RrC4780_p1, RrC2579_p4, RrC30049_p1, RrC8249_p4, RrC1686_p3, RrC3108_p2, RrC1761_p3, RrC1367_p2, RrC2408_p1, RrC8802_p1, RrC391_p1, RrC1501_p2,
RrC9059_p3, RrC206_p9, RrC37_p4, RrC6884_p2, RrC51054_p1, RrC10298_p2, RrC2938_p1, RrC16682_p1, RrC9023_p1, RrC10874_p1, RrC17665_p1, RrC13331_p2, RrC4543_p3, RrC13937_p1, RrC2190_p5, RrC502_p4, RrC5319_p2, RrC3306_p2, RrC1916_p1, RrC7062_p1, RrC10288_p1, RrC8999_p1, RrC1958_p2, RrC27869_p1, RrC1891_p1,
RrC18574_p1, RrC17508_p2, RrC4175_p2, RrC5690_p2, RrC1111_p5, RrC11838_p1, RrC4812_p1, RrC2799_p1, RrC5362_p2, RrC4212_p1, RrC22534_p1, RrC2799_p5, RrC3806_p2, RrC9925_p1, RrC356_p3, RrC1253_p2, RrC1953_p1, RrC5114_p1, RrC12162_p1, RrC619_p4, RrC9081_p2, RrC394_p4, RrC2593_p4, RrC19662_p2, RrC14003_p1,
RrC1311_p2, RrC13035_p1, RrC8580_p1, RrC20184_p1, RrC8890_p2, RrC1789_p4, RrC314_p4, RrC17835_p1, RrC160_p2, RrC2225_p2, RrC707_p4, RrC10739_p1, RrC3653_p2, RrC998_p6, RrC2713_p2, RrC1959_p2, RrC7129_p1, RrC8823_p2, RrC356_p2, RrC22444_p1, RrC29211_p1, RrC17_p14, RrC4891_p1, RrC20413_p1, RrC1707_p2,
RrC8915_p2, RrC13457_p2, RrC2797_p3, RrC6175_p1, RrC736_p9, RrC1110_p7, RrC5372_p1, RrC7301_p2, RrC326_p2, RrC21562_p1, RrC3428_p2, RrC2580_p2, RrC10966_p1, RrC766_p3, RrC16565_p2, RrC6572_p2, RrC2366_p3, RrC29_p5, RrC1853_p6, RrC5488_p2, RrC3047_p1, RrC3421_p2, RrC39803_p1, RrC534_p8, RrC397_p10,
RrC1128_p6, RrC2305_p3, RrC12491_p1, RrC19858_p1, RrC5383_p2, RrC6121_p2, RrC6276_p1, RrC1559_p2, RrC5946_p2, RrC4994_p2, RrC16575_p1, RrC838_p2, RrC31038_p1, RrC5328_p2, RrC13470_p1, RrC2217_p3, RrC871_p2, RrC11028_p1, RrC5275_p3, RrC396_p11, RrC1412_p2, RrC1470_p3, RrC1416_p4, RrC23348_p1, RrC4022_p1,
RrC8522_p2, RrC4772_p2, RrC8535_p2, RrC1083_p8, RrC53288_p1, RrC1233_p3, RrC9209_p1, RrC10957_p1, RrC2260_p2, RrC2334_p1, RrC666_p4, RrC34082_p1, RrC641_p3, RrC6597_p2, RrC8914_p1, RrC16341_p2, RrC4909_p1, RrC8877_p3, RrC2096_p3, RrC3226_p1, RrC479_p2, RrC32940_p1, RrC1677_p3, RrC31976_p1, RrC23623_p1,
RrC13433_p1, RrC367_p3, RrC3253_p3, RrC12609_p2, RrC2508_p1, RrC2806_p1, RrC1026_p4, RrC22629_p1, RrC26696_p1, RrC24813_p1, RrC394_p6, RrC12042_p1, RrC5053_p1, RrC1892_p3, RrC3657_p3, RrC2510_p3, RrC3925_p1, RrC16704_p1, RrC27_p3, RrC14019_p2, RrC1778_p1, RrC21409_p1, RrC7_p10, RrC3448_p3, RrC6819_p1,
RrC3953_p1, RrC8397_p3, RrC8231_p3, RrC506_p2, RrC8115_p1, RrC11089_p3, RrC31150_p1, RrC13981_p1, RrC1210_p2, RrC5656_p2, RrC3870_p3, RrC2766_p2, RrC14003_p2, RrC309_p8, RrC11235_p1, RrC2138_p1, RrC1653_p4, RrC1616_p2, RrC213_p12, RrC4269_p2, RrC2058_p2, RrC20973_p1, RrC124_p1, RrC7595_p3, RrC24128_p1,
RrC9404_p1, RrC4106_p2, RrC12473_p2, RrC16898_p1, RrC5422_p1, RrC44071_p1, RrC3206_p2, RrC680_p7, RrC3960_p2, RrC508_p5, RrC2333_p5, RrC676_p4, RrC6399_p2, RrC2142_p2, RrC170_p8, RrC4204_p1, RrC1026_p2, RrC1577_p5, RrC409_p4, RrC1337_p2, RrC558_p3, RrC5060_p2, RrC527_p2, RrC14652_p1, RrC1699_p2,
RrC8615_p1, RrC583_p3, RrC539_p8, RrC9785_p1, RrC2510_p4, RrC697_p1, RrC5227_p2, RrC28968_p1, RrC3067_p2, RrC23766_p1, RrC14291_p1, RrC6101_p1, RrC6581_p1, RrC2100_p2, RrC732_p7, RrC4320_p2, RrC9706_p1, RrC1534_p5, RrC1535_p5, RrC1225_p5, RrC12199_p2, RrC5560_p3, RrC8021_p1, RrC2275_p2, RrC657_p2,
RrC24110_p1, RrC786_p3, RrC15768_p2, RrC5178_p3, RrC24_p3, RrC600_p1, RrC6132_p1, RrC673_p3, RrC27191_p1, RrC4510_p2, RrC1192_p4, RrC816_p7, RrC3434_p1, RrC27853_p1, RrC3147_p1, RrC11605_p1, RrC17457_p1, RrC12691_p2, RrC1830_p2, RrC355_p4, RrC19296_p1, RrC793_p6, RrC10797_p1, RrC11482_p1, RrC5949_p1,
RrC8663_p3, RrC2102_p4, RrC4175_p1, RrC21195_p1, RrC308_p3, RrC2373_p5, RrC5980_p3, RrC13534_p1, RrC2536_p1, RrC4846_p3, RrC29848_p1, RrC11413_p2, RrC403_p6, RrC12009_p2, RrC516_p3, RrC3251_p2, RrC7464_p1, RrC2067_p5, RrC7568_p5, RrC4344_p3, RrC10502_p1, RrC7482_p1, RrC88_p2, RrC13436_p1, RrC9667_p2,
RrC2280_p1, RrC6463_p3, RrC4700_p3, RrC10322_p1, RrC3289_p2, RrC1253_p1, RrC4943_p2, RrC1590_p6, RrC12988_p1, RrC15317_p1, RrC8976_p1, RrC183_p5, RrC2446_p3, RrC4765_p1, RrC7195_p1, RrC3172_p1, RrC8017_p2, RrC2845_p2, RrC265_p3, RrC9226_p2, RrC780_p1, RrC2681_p5, RrC7429_p1, RrC10871_p1, RrC22627_p1,
RrC27785_p1, RrC2559_p3, RrC1463_p1, RrC10486_p1, RrC37_p9, RrC1936_p2, RrC3020_p3, RrC31946_p1, RrC14961_p1, RrC4539_p1, RrC2719_p3, RrC2158_p2, RrC3869_p1, RrC1093_p5, RrC7202_p2, RrC11229_p1, RrC23_p14, RrC26_p7, RrC1863_p4, RrC3666_p3, RrC4763_p2, RrC8725_p2, RrC1400_p3, RrC30_p5, RrC14890_p2,
RrC7590_p2, RrC5777_p2, RrC7095_p3, RrC5125_p3, RrC6650_p1, RrC60_p11, RrC507_p4, RrC1451_p2, RrC2557_p3, RrC310_p10, RrC86_p8, RrC3556_p3, RrC5161_p3, RrC2212_p5, RrC1819_p5, RrC2456_p2, RrC929_p1, RrC1982_p2, RrC10975_p1, RrC2218_p4, RrC21667_p1, RrC1524_p2, RrC2891_p1, RrC6261_p1, RrC11296_p1,
RrC724_p2, RrC1533_p2, RrC3443_p3, RrC2049_p9, RrC1366_p2, RrC11912_p1, RrC16117_p2, RrC3561_p3, RrC129_p9, RrC6220_p2, RrC10009_p1, RrC9917_p2, RrC20279_p1, RrC5793_p4, RrC5168_p1, RrC11494_p1, RrC11034_p1, RrC1733_p3, RrC10270_p1, RrC76_p2, RrC6741_p1, RrC1438_p3, RrC15_p17, RrC8459_p1, RrC7425_p3,
RrC9008_p1, RrC2241_p4, RrC417_p5, RrC4850_p2, RrC19811_p2, RrC3859_p2, RrC1480_p2, RrC174_p11, RrC1038_p3, RrC14039_p2, RrC8561_p1, RrC2052_p3, RrC234_p4, RrC8351_p1, RrC4193_p1, RrC2184_p1, RrC8187_p1, RrC3145_p3, RrC20049_p1, RrC510_p3, RrC6424_p3, RrC1651_p2, RrC5254_p3, RrC5314_p2, RrC6389_p2,
RrC3107_p2, RrC7732_p1, RrC3921_p1, RrC2255_p5, RrC10279_p2, RrC616_p6, RrC2354_p3, RrC1_p9, RrC6650_p2, RrC5982_p1, RrC1913_p4, RrC466_p5, RrC1351_p4, RrC17475_p1, RrC3372_p2, RrC1187_p4, RrC7261_p1, RrC9454_p2, RrC8741_p2, RrC200_p3, RrC640_p2, RrC2669_p3, RrC15700_p1, RrC254_p5, RrC9194_p1,
RrC9_p16, RrC3443_p1, RrC4022_p3, RrC5643_p1, RrC21605_p1, RrC43_p16, RrC12089_p1, RrC8948_p1, RrC16967_p1, RrC985_p3, RrC3855_p1, RrC2647_p2, RrC205_p11, RrC104_p9, RrC2330_p3, RrC17479_p1, RrC12398_p1, RrC520_p5, RrC10214_p1, RrC3376_p3, RrC4868_p1, RrC1516_p2, RrC25968_p1, RrC3996_p1, RrC3004_p2,
RrC7_p9, RrC25015_p1, RrC6774_p1, RrC1556_p2, RrC4133_p4, RrC7110_p1, RrC6568_p2, RrC2221_p4, RrC3152_p4, RrC2047_p1, RrC1816_p2, RrC2020_p4, RrC378_p7, RrC6454_p4, RrC926_p2, RrC515_p4, RrC3430_p4, RrC1424_p3, RrC1816_p1, RrC6856_p2, RrC2442_p1, RrC9110_p1, RrC5647_p1, RrC454_p5, RrC164_p6,
RrC8177_p2, RrC18245_p1, RrC14685_p1, RrC19334_p1, RrC102_p17, RrC4245_p2, RrC1381_p3, RrC11985_p2, RrC11884_p1, RrC2121_p2, RrC3636_p1, RrC4526_p2, RrC189_p1, RrC10524_p2, RrC1321_p2, RrC2129_p5, RrC496_p4, RrC2332_p5, RrC100_p6, RrC2654_p1, RrC5089_p3, RrC848_p3, RrC2561_p2, RrC18961_p1, RrC1273_p5,
RrC5223_p1, RrC5748_p1, RrC1358_p1, RrC8775_p1, RrC21695_p1, RrC13219_p1, RrC9622_p2, RrC3542_p5, RrC3653_p1, RrC10850_p3, RrC4611_p1, RrC572_p4, RrC7856_p2, RrC8158_p2, RrC2533_p3, RrC16237_p1, RrC2043_p4, RrC8889_p2, RrC167_p11, RrC10086_p1, RrC11431_p1, RrC5067_p2, RrC2964_p1, RrC15054_p1, RrC5811_p2,
RrC3527_p1, RrC5269_p1, RrC20103_p1, RrC2810_p3, RrC3751_p3, RrC379_p7, RrC10310_p1, RrC2302_p3, RrC68_p12, RrC2531_p1, RrC3159_p1, RrC1859_p5, RrC1860_p1, RrC276_p3, RrC6211_p1, RrC15438_p1, RrC36986_p1, RrC1615_p5, RrC19_p7, RrC9470_p1, RrC5475_p4, RrC206_p4, RrC45_p7, RrC26529_p1, RrC1438_p4,
RrC3040_p2, RrC1339_p5, RrC698_p7, RrC3181_p1, RrC405_p6, RrC18327_p1, RrC11322_p1, RrC923_p5, RrC7584_p1, RrC5535_p2, RrC7031_p1, RrC19457_p2, RrC3797_p1, RrC32007_p1, RrC1956_p2, RrC4731_p1, RrC268_p5, RrC19937_p1, RrC3704_p1, RrC382_p2, RrC1272_p2, RrC11220_p1, RrC2678_p2, RrC279_p2, RrC1468_p4,
RrC235_p9, RrC4768_p3, RrC7735_p2, RrC16325_p1, RrC13029_p1, RrC7346_p1, RrC120_p1, RrC11585_p1, RrC667_p3, RrC9897_p2, RrC19831_p2, RrC254_p3, RrC383_p7, RrC228_p10, RrC726_p5, RrC8930_p1, RrC3088_p2, RrC4410_p2, RrC2093_p3, RrC4511_p4, RrC12_p6, RrC1518_p5, RrC22762_p1, RrC3135_p2, RrC2405_p1,
RrC5542_p2, RrC17024_p1, RrC3144_p2, RrC8036_p4, RrC15563_p1, RrC15683_p1, RrC1221_p1, RrC987_p4, RrC15927_p1, RrC2269_p4, RrC3973_p1, RrC29351_p1, RrC30427_p1, RrC227_p8, RrC1775_p3, RrC1554_p6, RrC1247_p1, RrC1002_p2, RrC5651_p2, RrC1830_p6, RrC56_p5, RrC8216_p1, RrC841_p3, RrC7565_p1, RrC13574_p1,
RrC768_p1, RrC809_p2, RrC1373_p2, RrC435_p4, RrC1536_p2, RrC8849_p1, RrC8293_p2, RrC8411_p1, RrC3918_p3, RrC1231_p3, RrC18462_p1, RrC58_p8, RrC33750_p1, RrC17177_p1, RrC4664_p1, RrC155_p4, RrC8368_p3, RrC109_p2, RrC1845_p3, RrC10936_p1, RrC363_p6, RrC7849_p2, RrC2294_p1, RrC2525_p4, RrC7416_p2,
RrC7738_p1, RrC10307_p1, RrC6947_p1, RrC157_p5, RrC9404_p2, RrC3490_p1, RrC1246_p1, RrC3987_p1, RrC7027_p1, RrC6605_p1, RrC13614_p1, RrC23860_p1, RrC25811_p1, RrC5409_p3, RrC7710_p1, RrC1182_p5, RrC5936_p3, RrC2_p12, RrC11590_p1, RrC27441_p1, RrC9563_p1, RrC9045_p1, RrC4594_p5, RrC7848_p1, RrC5721_p2,
RrC2706_p3, RrC1055_p5, RrC2728_p1, RrC998_p4, RrC10791_p2, RrC7129_p2, RrC11302_p2, RrC11_p12, RrC1282_p2, RrC740_p8, RrC2931_p4, RrC7329_p1, RrC990_p6, RrC2107_p2, RrC6189_p2, RrC9547_p1, RrC9265_p2, RrC7752_p1, RrC12_p15, RrC636_p4, RrC6001_p1, RrC522_p4, RrC4737_p2, RrC9929_p2, RrC5096_p1,
RrC372_p4, RrC5521_p1, RrC2978_p4, RrC37508_p1, RrC4664_p2, RrC1766_p3, RrC6525_p2, RrC5490_p1, RrC13271_p1, RrC92_p6, RrC2484_p3, RrC19783_p1, RrC9931_p1, RrC4169_p1, RrC236_p2, RrC2654_p3, RrC3516_p3, RrC316_p1, RrC12517_p1, RrC568_p4, RrC6576_p3, RrC1141_p1, RrC358_p3, RrC3454_p4, RrC343_p3,
RrC574_p2, RrC2943_p1, RrC3222_p3, RrC3353_p1, RrC1373_p1, RrC53761_p1, RrC13861_p1, RrC17935_p2, RrC1073_p4, RrC51_p9, RrC6549_p2, RrC1755_p5, RrC3392_p2, RrC3591_p3, RrC9726_p1, RrC11_p1, RrC3586_p3, RrC3583_p2, RrC2806_p4, RrC1798_p6, RrC33013_p1, RrC2545_p3, RrC13552_p1, RrC2694_p3, RrC1871_p6,
RrC11750_p2, RrC2415_p3, RrC439_p2, RrC561_p5, RrC2527_p1, RrC23388_p1, RrC1937_p5, RrC1667_p4, RrC2122_p4, RrC635_p9, RrC1022_p3, RrC7498_p2, RrC4529_p2, RrC12185_p1, RrC8816_p1, RrC6429_p2, RrC13467_p1, RrC11592_p2, RrC5848_p1, RrC9190_p1, RrC8714_p1, RrC17649_p2, RrC11958_p2, RrC16341_p1, RrC31206_p1,
RrC3131_p3, RrC12943_p1, RrC177_p9, RrC1500_p1, RrC141_p4, RrC4264_p1, RrC11742_p1, RrC969_p4, RrC2267_p1, RrC15046_p1, RrC613_p4, RrC24900_p2, RrC2768_p3, RrC5047_p1, RrC6235_p1, RrC340_p4, RrC5192_p2, RrC6231_p1, RrC2673_p3, RrC148_p1, RrC3651_p1, RrC8775_p2, RrC318_p8, RrC4511_p5, RrC5323_p2,
RrC2393_p1, RrC8082_p2, RrC3015_p2, RrC1103_p2, RrC1927_p1, RrC154_p12, RrC162_p3, RrC1030_p3, RrC2506_p5, RrC106_p4, RrC393_p1, RrC1143_p4, RrC579_p1, RrC5273_p3, RrC1758_p3, RrC984_p2, RrC591_p4, RrC10461_p1, RrC14049_p1, RrC584_p7, RrC8893_p1, RrC993_p4, RrC26309_p1, RrC2792_p1, RrC420_p4,
RrC13846_p1, RrC543_p5, RrC21359_p1, RrC2691_p3, RrC1889_p1, RrC15325_p2, RrC16027_p1, RrC521_p5, RrC12134_p1, RrC13985_p2, RrC32599_p1, RrC11932_p2, RrC17153_p1, RrC13091_p1, RrC1545_p6, RrC5135_p3, RrC4418_p4, RrC10994_p1, RrC23219_p1, RrC3314_p1, RrC14602_p1, RrC4640_p1, RrC2205_p5, RrC4686_p1, RrC1262_p1,
RrC322_p5, RrC7693_p3, RrC250_p1, RrC334_p2, RrC3066_p4, RrC78_p7, RrC26323_p1, RrC959_p1, RrC67_p1, RrC6465_p1, RrC2303_p2, RrC8872_p2, RrC1192_p1, RrC15529_p1, RrC622_p1, RrC718_p7, RrC1281_p2, RrC5719_p2, RrC8475_p3, RrC2240_p4, RrC2315_p7, RrC2926_p2, RrC351_p4, RrC4079_p2, RrC5010_p1,
RrC14069_p1, RrC5777_p3, RrC312_p6, RrC21835_p1, RrC1987_p2, RrC90_p4, RrC6151_p1, RrC380_p1, RrC324_p1, RrC9541_p2, RrC723_p3, RrC3691_p1, RrC5132_p2, RrC10189_p1, RrC361_p5, RrC3630_p1, RrC2912_p3, RrC3290_p5, RrC7194_p2, RrC14941_p1, RrC458_p1, RrC14701_p1, RrC5045_p3, RrC233_p8, RrC5393_p1,
RrC7187_p3, RrC1419_p2, RrC6975_p1, RrC17925_p1, RrC4879_p1, RrC12605_p2, RrC7400_p2, RrC2107_p8, RrC154_p7, RrC2492_p2, RrC14011_p1, RrC1088_p1, RrC3820_p3, RrC402_p1, RrC1495_p3, RrC16586_p1, RrC25_p13, RrC9967_p2, RrC4143_p1, RrC15841_p1, RrC27_p1, RrC21224_p2, RrC1209_p3, RrC2126_p6, RrC3290_p3,
RrC1334_p1, RrC30772_p1, RrC9877_p1, RrC397_p4, RrC2501_p1, RrC1921_p5, RrC630_p4, RrC6624_p2, RrC1623_p2, RrC2824_p1, RrC35815_p1, RrC16_p8, RrC6292_p1, RrC9295_p3, RrC3778_p1, RrC725_p1, RrC22108_p1, RrC6598_p4, RrC4196_p1, RrC7977_p2, RrC497_p2, RrC4162_p1, RrC11874_p1, RrC2011_p2, RrC6366_p1
